Propanoate degradation in Micromonospora olivasterospora

Class: Organic acid metabolism. Proteins placed by automatic annotation (unreviewed entries).

Member: aconitate hydratase (EC 4.2.1.3). Genes: JD77_00443 (A0A562I3Y4)
  citrate = D-threo-isocitrate [RHEA:10336]
Member: 3-isopropylmalate dehydratase (EC 4.2.1.33). Genes: leuC (JD77_03104, A0A562IB80), leuC (JD77_03792, A0A562ICR5)
  (2R,3S)-3-isopropylmalate = (2S)-2-isopropylmalate [RHEA:32287]
